A KEGG organism pathway
Organism: Littorina saxatilis (Eukaryotes > Animals > other Protostomes > Mollusks)
Derived from the reference map by orthology, which does not show that the pathway is active here.
Only part of this genome's gene assignments is listed here.

Reaction sequence 1 (genes listed for only part of it)
1) Palmitoyl-CoA => 3-Dehydrosphinganine. Palmitoyl-CoA + L-Serine <=> 3-Dehydrosphinganine + CoA + CO2 (R01281, EC 2.3.1.50). Catalysed by serine palmitoyltransferase: 138951813.
2) 3-Dehydrosphinganine => Sphinganine. Sphinganine + NADP+ <=> 3-Dehydrosphinganine + NADPH + H+ (R02978, EC 1.1.1.102). Catalysed by 3-dehydrosphinganine reductase: 138962802.
3) Sphinganine => Dihydroceramide. Acyl-CoA + Sphinganine <=> CoA + Dihydroceramide (R06517, EC 2.3.1.291). Catalysed by sphingoid base N-palmitoyltransferase: 138983245.
4) Dihydroceramide => N-Acylsphingosine. Reaction R06519.
5) N-Acylsphingosine => Sphingosine. N-Acylsphingosine + H2O <=> Fatty acid + Sphingosine (R01494, EC 3.5.1.23). Catalysed by acid ceramidase: 138968622; neutral ceramidase: 138958244.

Reaction sequence 2
1) N-Acylsphingosine => Galactosylceramide. UDP-alpha-D-galactose + N-Acylsphingosine <=> UDP + Galactosylceramide (R01500, EC 2.4.1.47). Catalysed by ceramide galactosyltransferase: 138952756.
2) Galactosylceramide => Sulfatide. 3'-Phosphoadenylyl sulfate + Galactosylceramide <=> Adenosine 3',5'-bisphosphate + Sulfatide (R04017, EC 2.8.2.11). Catalysed by galactosylceramide sulfotransferase: 138954348.
3) New starting compound: 1-Alkyl-2-acylglycerol => Galactosyl-1-alkyl-2-acylglycerol. 1-Alkyl-2-acylglycerol + UDP-alpha-D-galactose <=> Galactosyl-1-alkyl-2-acylglycerol + UDP (R10804, EC 2.4.1.47). Catalysed by ceramide galactosyltransferase: 138952756.
4) Galactosyl-1-alkyl-2-acylglycerol => Seminolipid. 3'-Phosphoadenylyl sulfate + Galactosyl-1-alkyl-2-acylglycerol <=> Adenosine 3',5'-bisphosphate + Seminolipid (R10805, EC 2.8.2.11). Catalysed by galactosylceramide sulfotransferase: 138954348.

Further reactions
- N-Acylsphingosine => Glucosylceramide. UDP-glucose + N-Acylsphingosine <=> UDP + Glucosylceramide (R01497, EC 2.4.1.80). Catalysed by ceramide glucosyltransferase: 138975920, 138981708.
- Sphingosine => Sphingosine 1-phosphate. Sphingosine + ATP <=> Sphingosine 1-phosphate + ADP (R01926, EC 2.7.1.91). Catalysed by sphingosine kinase: 138955371.
- Dihydroceramide => Sphinganine. Dihydroceramide + H2O <=> Fatty acid + Sphinganine (R06518, EC 3.5.1.23). Catalysed by dihydroceramidase: 138945539; acid ceramidase: 138968622; neutral ceramidase: 138958244.
- Sphinganine => Sphinganine 1-phosphate. ATP + Sphinganine <=> ADP + Sphinganine 1-phosphate (R02976, EC 2.7.1.91). Catalysed by sphingosine kinase: 138955371.
- Sphinganine 1-phosphate => Sphinganine. Sphinganine 1-phosphate + H2O <=> Sphinganine + Orthophosphate (R06520, EC 3.1.3.4). Catalysed by phospholipid phosphatase: 138946846, 138967560.
- Phytoceramide => Phytosphingosine. Phytoceramide + H2O <=> Fatty acid + Phytosphingosine (R06528, EC 3.5.1.23). Catalysed by acid ceramidase: 138968622; neutral ceramidase: 138958244.
- N-Acylsphingosine => Ceramide 1-phosphate. ATP + N-Acylsphingosine <=> ADP + Ceramide 1-phosphate (R01495, EC 2.7.1.138). Catalysed by ceramide kinase: 138967136, 138967575.
- Ceramide 1-phosphate => N-Acylsphingosine. Ceramide 1-phosphate + H2O <=> N-Acylsphingosine + Orthophosphate (R06522, EC 3.1.3.4). Catalysed by phospholipid phosphatase: 138946846, 138967560.
- N-Acylsphingosine => Ceramide phosphoethanolamine. CDP-ethanolamine + N-Acylsphingosine <=> CMP + Ceramide phosphoethanolamine (R01503, EC 2.7.8.48). Catalysed by ceramide phosphoethanolamine synthase: 138957090.
- Sphingomyelin => N-Acylsphingosine. Sphingomyelin + H2O <=> N-Acylsphingosine + Choline phosphate (R02541, EC 3.1.4.12). Catalysed by sphingomyelin phosphodiesterase: 138979443; sphingomyelin phosphodiesterase 2: 138961375; sphingomyelin phosphodiesterase 3: 138968711; sphingomyelin phosphodiesterase 4: 138975694.
- N-Acylsphingosine => Ceramide phosphoethanolamine. Phosphatidylethanolamine + N-Acylsphingosine <=> Ceramide phosphoethanolamine + 1,2-Diacyl-sn-glycerol (R13541, EC 2.7.8.48). Catalysed by ceramide phosphoethanolamine synthase / phosphatidylethanolamine phospholipase C: 138958457.
- Digalactosylceramide => Digalactosylceramide sulfate. 3'-Phosphoadenylyl sulfate + Digalactosylceramide <=> Adenosine 3',5'-bisphosphate + Digalactosylceramide sulfate (R05105, EC 2.8.2.11). Catalysed by galactosylceramide sulfotransferase: 138954348.
- Sphingosine => N-Acylsphingosine. Acyl-CoA + Sphingosine <=> CoA + N-Acylsphingosine (R01496, EC 2.3.1.291). Catalysed by sphingoid base N-palmitoyltransferase: 138983245.
- Sphingosine => Psychosine. UDP-alpha-D-galactose + Sphingosine <=> UDP + Psychosine (R01928, EC 2.4.1.47). Catalysed by ceramide galactosyltransferase: 138952756.
- Glucosylceramide => N-Acylsphingosine. Glucosylceramide + H2O <=> D-Glucose + N-Acylsphingosine (R01498, EC 3.2.1.45). Catalysed by non-lysosomal glucosylceramidase: 138981669.
- Lactosylceramide => Glucosylceramide. Lactosylceramide + H2O <=> Glucosylceramide + D-Galactose (R03355, EC 3.2.1.23). Catalysed by beta-galactosidase: 138982695.
- Lactosylceramide => Lactosylceramide sulfate. 3'-Phosphoadenylyl sulfate + Lactosylceramide <=> Adenosine 3',5'-bisphosphate + Lactosylceramide sulfate (R12960, EC 2.8.2.11). Catalysed by galactosylceramide sulfotransferase: 138954348.
- Sphingosine 1-phosphate => Sphingosine. Sphingosine 1-phosphate + H2O <=> Sphingosine + Orthophosphate (R06521, EC 3.1.3.4). Catalysed by phospholipid phosphatase: 138946846, 138967560.
- D-Galactosyl-N-acetyl-D-galactosaminyl-(N-acetylneuraminyl)-D-galactosyl-D-glucosylceramide => N-Acetyl-D-galactosaminyl-(N-acetylneuraminyl)-D-galactosyl-D-glucosylceramide. D-Galactosyl-N-acetyl-D-galactosaminyl-(N-acetylneuraminyl)-D-galactosyl-D-glucosylceramide + H2O <=> N-Acetyl-D-galactosaminyl-(N-acetylneuraminyl)-D-galactosyl-D-glucosylceramide + D-Galactose (R04633, EC 3.2.1.23). Catalysed by beta-galactosidase: 138982695.
- GA1 => GA2. GA1 + H2O <=> GA2 + D-Galactose (R05112, EC 3.2.1.23). Catalysed by beta-galactosidase: 138982695.
- D-Glucosylsphingosine => Sphingosine. D-Glucosylsphingosine + H2O <=> D-Glucose + Sphingosine (R13178, EC 3.2.1.45). Catalysed by non-lysosomal glucosylceramidase: 138981669.

Other genes on the map
- 138960389: saposin [K12382]

Name of this pathway: Sphingolipid metabolism - Littorina saxatilis
KEGG pathway lsax00600
Class: Metabolism > Lipid metabolism

Modules complete in this genome
- Sphingosine biosynthesis (M00099)
- Sulfoglycolipids biosynthesis, ceramide/1-alkyl-2-acylglycerol => sulfatide/seminolipid (M00067)
- Ceramide biosynthesis (M00094)
